Organism: Scandinavium goeteborgense CCUG 66741, genome GCF_003935895.2 (Gammaproteobacteria); 8 of 8 orthologous groups of one pathway present.

- PlsB, Glycerol-3-phosphate O-acyltransferase (COG2937; EC 2.3.1.15): A8O29_RS21100 (WP_125354108.1, 806 aa)
  sn-glycerol 3-phosphate + an acyl-CoA = a 1-acyl-sn-glycero-3-phosphate + CoA
- PlsC, 1-acyl-sn-glycerol-3-phosphate acyltransferase (COG0204; EC 2.3.1.51): A8O29_RS04055 (WP_125353291.1, 246 aa), A8O29_RS04750 (WP_174081223.1, 719 aa), A8O29_RS22310 (WP_125355475.1, 300 aa)
  a 1-acyl-sn-glycero-3-phosphate + an acyl-CoA = a 1,2-diacyl-sn-glycero-3-phosphate + CoA
- CdsA, CDP-diglyceride synthetase (COG0575; EC 2.7.7.41): A8O29_RS18730 (WP_125352695.1, 285 aa)
  a 1,2-diacyl-sn-glycero-3-phosphate + CTP + H(+) = a CDP-1,2-diacyl-sn-glycerol + diphosphate
- Cls, Phosphatidylserine/phosphatidylglycerophosphate/cardiolipin synthase (COG1502; EC 2.7.8.8): A8O29_RS05920 (WP_125352789.1, 451 aa), A8O29_RS10040 (WP_125353206.1, 486 aa), A8O29_RS14450 (WP_125353779.1, 490 aa), A8O29_RS15685 (WP_125354524.1, 413 aa)
  a CDP-1,2-diacyl-sn-glycerol + L-serine = a 1,2-diacyl-sn-glycero-3-phospho-L-serine + CMP + H(+)
- Psd, Phosphatidylserine decarboxylase (COG0688; EC 4.1.1.65): A8O29_RS20540 (WP_125351806.1, 324 aa)
  a 1,2-diacyl-sn-glycero-3-phospho-L-serine + H(+) = a 1,2-diacyl-sn-glycero-3-phosphoethanolamine + CO2
- PgsA, Phosphatidylglycerophosphate synthase (COG0558; EC 2.7.8.5): A8O29_RS08660 (WP_110509640.1, 182 aa), A8O29_RS13695 (WP_125354829.1, 216 aa)
  a CDP-1,2-diacyl-sn-glycerol + sn-glycerol 3-phosphate = a 1,2-diacyl-sn-glycero-3-phospho-(1'-sn-glycero-3'-phosphate) + CMP + H(+)
- PgpA, Phosphatidylglycerophosphatase A (COG1267; EC 3.1.3.27): A8O29_RS17905 (WP_246316682.1, 155 aa)
  a 1,2-diacyl-sn-glycero-3-phospho-(1'-sn-glycero-3'-phosphate) + H2O = a 1,2-diacyl-sn-glycero-3-phospho-(1'-sn-glycerol) + phosphate
- PgpB, Membrane-associated phospholipid phosphatase (COG0671; EC 3.1.3.27): A8O29_RS01685 (WP_125351787.1, 402 aa), A8O29_RS13055 (WP_125355231.1, 254 aa), A8O29_RS13730 (WP_110509692.1, 248 aa), A8O29_RS15390 (WP_125353830.1, 202 aa)
  a 1,2-diacyl-sn-glycero-3-phospho-(1'-sn-glycero-3'-phosphate) + H2O = a 1,2-diacyl-sn-glycero-3-phospho-(1'-sn-glycerol) + phosphate

Pathway or system: Phospholipid biosynthesis.
